Organism: Allorhodopirellula solitaria. Proteins placed by automatic annotation (unreviewed entries).

Sub-pathway: 2-oxobutanoate from L-threonine
Step 1 of 1: threonine ammonia-lyase (EC 4.3.1.19). Genes: ilvA (CA85_12650, A0A5C5YF74)
  L-threonine = 2-oxobutanoate + NH4(+) [RHEA:22108]

Sub-pathway: 2-oxobutanoate from pyruvate
Step 1 of 3: (R)-citramalate synthase (EC 2.3.3.21). Genes: leuA_1 (CA85_20670, A0A5C5XWZ5)
  pyruvate + acetyl-CoA + H2O = (3R)-citramalate + CoA + H(+) [RHEA:19045]

Sub-pathway: L-isoleucine from 2-oxobutanoate
Step 1 of 4: acetolactate synthase (EC 2.2.1.6). Genes: ilvB1 (CA85_10360, A0A5C5YGL3), ilvH (CA85_04040, A0A5C5YJP4)
  2 pyruvate + H(+) = (2S)-2-acetolactate + CO2 [RHEA:25249]
Step 2 of 4: ketol-acid reductoisomerase (NADP(+)) (EC 1.1.1.86); ketol-acid reductoisomerase [NAD(P)(+)] (EC 1.1.1.383). Genes: ilvC (CA85_04030, A0A5C5YJP8)
  (2R)-2,3-dihydroxy-3-methylbutanoate + NADP(+) = (2S)-2-acetolactate + NADPH + H(+) [RHEA:22068]
  (2R,3R)-2,3-dihydroxy-3-methylpentanoate + NADP(+) = (S)-2-ethyl-2-hydroxy-3-oxobutanoate + NADPH + H(+) [RHEA:13493]
Step 3 of 4: dihydroxy-acid dehydratase (EC 4.2.1.9). Genes: ilvD_2 (CA85_30430, A0A5C5XUE5)
  (2R,3R)-2,3-dihydroxy-3-methylpentanoate = (S)-3-methyl-2-oxopentanoate + H2O [RHEA:27694]
  (2R)-2,3-dihydroxy-3-methylbutanoate = 3-methyl-2-oxobutanoate + H2O [RHEA:24809]
Step 4 of 4: branched-chain-amino-acid transaminase (EC 2.6.1.42). Genes: ilvE (CA85_43780, A0A5C5WZU9)
  L-isoleucine + 2-oxoglutarate = (S)-3-methyl-2-oxopentanoate + L-glutamate [RHEA:24801]
  L-leucine + 2-oxoglutarate = 4-methyl-2-oxopentanoate + L-glutamate [RHEA:18321]
  L-valine + 2-oxoglutarate = 3-methyl-2-oxobutanoate + L-glutamate [RHEA:24813]

Pathway: L-isoleucine biosynthesis (amino-acid biosynthesis) in Allorhodopirellula solitaria.
